Gut microbiome atlas model msp_0702: Amino sugar and nucleotide sugar metabolism
Organism: unclassified Barnesiellaceae (metagenomic species pangenome msp_0702)
13 reactions.
The model file names no subsystems; reactions are grouped by the subsystem or pathway that their identifiers have in BiGG, VMH, KEGG or MetaCyc, so a group may be only a fragment of its pathway.

1. Hexosaminidase, EC 3.2.1.52
   H2O + Chitobiose -> 2 N-Acetyl-D-glucosamine  (cytosol)

2. ATP:D-glucosamine phosphotransferase, EC 2.7.1.1, 2.7.1.8
   ATP + GLUM -> ADP + D-Glucosamine phosphate  (cytosol)

3. D-Glucosamine-6-phosphate ketol-isomerase(deaminating), EC 3.5.99.6
   H2O + D-Glucosamine phosphate <-> NH3 + D-fructose-6-phosphate  (cytosol)

4. D-Glucosamine 1-phosphate 1,6-phosphomutase, EC 5.4.2.10, 5.4.2.2
   D-Glucosamine1-phosphate <-> D-Glucosamine phosphate  (cytosol)

5. UDP-N-acetyl-D-mannosamine:NAD+ 1-oxidoreductase, EC 1.1.1.-
   H2O + 2 NAD + UDP-N-acetyl-D-mannosamine -> 2 NADH + 3 H+ + UDP-N-acetyl-D-mannosaminouronate  (cytosol)

6. Acetyl-CoA:D-glucosamine-1-phosphate N-acetyltransferase, EC 2.3.1.157, 2.3.1.4
   Acetyl-CoA + D-Glucosamine1-phosphate -> CoA + H+ + N-Acetyl-D-glucosamine1-phosphate  (cytosol)

7. UTP:N-acetyl-alpha-D-glucosamine-1-phosphate uridylyltransferase, EC 2.7.7.23
   UTP + N-Acetyl-D-glucosamine1-phosphate <-> PPi + UDP-N-acetylglucosamine  (cytosol)

8. Phosphoenolpyruvate:UDP-N-acetyl-D-glucosamine, EC 2.5.1.7
   UDP-N-acetylglucosamine + Phosphoenolpyruvate <-> Phosphate + H+ + UDP-N-acetylglucosamine enolpyruvate  (cytosol)

9. UDP-N-acetylmuramate:NADP+ oxidoreductase, EC 1.1.1.158
   NADH + H+ + UDP-N-acetylglucosamine enolpyruvate -> NAD + UDP-MurNAc  (cytosol)

10. UDP-N-acetylmuramate:NADP+ oxidoreductase, EC 1.1.1.158
   NADPH + H+ + UDP-N-acetylglucosamine enolpyruvate -> NADP + UDP-MurNAc  (cytosol)

11. rxn07474, EC 2.6.1.-
   2-Oxoglutarate + UDP-L-Ara4N -> L-Glutamate + UDP-L-Ara4O  (cytosol)

12. rxn07476, EC 2.7.8.-
   Undecaprenylphosphate + UDP-L-Ara4FN <-> UDP + Undecaprenyl phosphate alpha-L-Ara4FN  (cytosol)

13. N-acetylmuramate 6-phosphate hydrolase, EC 4.2.1.126
   H2O + MurNAc 6-phosphate -> D-Lactate + N-Acetyl-D-glucosamine 6-phosphate  (cytosol)